Prephenate biosynthesis in Pseudomonas borbori

Class: Metabolic intermediate biosynthesis. Proteins placed by automatic annotation (unreviewed entries).

Sub-pathway: prephenate from chorismate
Step 1 of 1: chorismate mutase (EC 5.4.99.5); prephenate dehydratase (EC 4.2.1.51). Genes: SAMN05216190_12060 (A0A1I5TKA3)
  chorismate = prephenate [RHEA:13897]
  prephenate + H(+) = 3-phenylpyruvate + CO2 + H2O [RHEA:21648]
